Pathway: Lysine biosynthesis - Ustilaginoidea virens
KEGG pathway uvi00300
Organism: Ustilaginoidea virens (Eukaryotes > Fungi > Ascomycetes > Sordariomycetes)
Projected from a reference pathway through KEGG orthologs, so not all of it need apply to this organism.
Only part of this genome's gene assignments is listed here.
Class: Metabolism > Amino acid metabolism

## Lysine biosynthesis, AAA pathway, 2-oxoglutarate => 2-aminoadipate => lysine (module M00030, complete in this genome)
Step 1: 2-Oxoglutarate + Acetyl-CoA => (R)-2-Hydroxybutane-1,2,4-tricarboxylate. Acetyl-CoA + H2O + 2-Oxoglutarate <=> (R)-2-Hydroxybutane-1,2,4-tricarboxylate + CoA (R00271, EC 2.3.3.14). Catalysed by homocitrate synthase: UV8b_06944 (66067721), UV8b_07007 (66067784).
Step 2: (R)-2-Hydroxybutane-1,2,4-tricarboxylate <=> (Z)-But-1-ene-1,2,4-tricarboxylate. (R)-2-Hydroxybutane-1,2,4-tricarboxylate <=> (Z)-But-1-ene-1,2,4-tricarboxylate + H2O (R03444, EC 4.2.1.-). Catalysed by homoaconitase: UV8b_00362 (66061140).
Step 3: (Z)-But-1-ene-1,2,4-tricarboxylate <=> Homoisocitrate. Homoisocitrate <=> (Z)-But-1-ene-1,2,4-tricarboxylate + H2O (R04371, EC 4.2.1.36). Catalysed by homoaconitate hydratase: UV8b_06096 (66066873).
Step 4: Homoisocitrate <=> 2-Oxoadipate. Homoisocitrate + NAD+ <=> 2-Oxoadipate + CO2 + NADH + H+ (R01934, EC 1.1.1.87). Catalysed by homoisocitrate dehydrogenase: UV8b_06353 (66067130).
Step 5: 2-Oxoadipate <=> L-2-Aminoadipate. L-2-Aminoadipate + 2-Oxoglutarate <=> 2-Oxoadipate + L-Glutamate (R01939, EC 2.6.1.39). Catalysed by aromatic amino acid aminotransferase I / 2-aminoadipate transaminase: UV8b_02651 (66063429).
Step 6: L-2-Aminoadipate => L-2-Aminoadipate adenylate. L-2-Aminoadipate + ATP <=> L-2-Aminoadipate adenylate + Diphosphate (R03098, EC 1.2.1.95). Catalysed by L-2-aminoadipate reductase: UV8b_03926 (66064704).
Step 7: L-2-Aminoadipate adenylate => alpha-Aminoadipoyl-S-acyl enzyme. L-2-Aminoadipate adenylate + Holo-Lys2 <=> alpha-Aminoadipoyl-S-acyl enzyme + AMP (R04863, EC 1.2.1.95). Catalysed by L-2-aminoadipate reductase: UV8b_03926.
Step 8: alpha-Aminoadipoyl-S-acyl enzyme => L-2-Aminoadipate 6-semialdehyde. alpha-Aminoadipoyl-S-acyl enzyme + NADPH + H+ <=> L-2-Aminoadipate 6-semialdehyde + Holo-Lys2 + NADP+ (R04390, EC 1.2.1.95). Catalysed by L-2-aminoadipate reductase: UV8b_03926.
Step 9: L-2-Aminoadipate 6-semialdehyde <=> N6-(L-1,3-Dicarboxypropyl)-L-lysine. N6-(L-1,3-Dicarboxypropyl)-L-lysine + NADP+ + H2O <=> L-Glutamate + L-2-Aminoadipate 6-semialdehyde + NADPH + H+ (R02315, EC 1.5.1.10). Catalysed by saccharopine dehydrogenase (NADP+, L-glutamate forming): UV8b_05599 (66066376).
Step 10: N6-(L-1,3-Dicarboxypropyl)-L-lysine <=> L-Lysine. N6-(L-1,3-Dicarboxypropyl)-L-lysine + NAD+ + H2O <=> L-Lysine + 2-Oxoglutarate + NADH + H+ (R00715, EC 1.5.1.7). Catalysed by saccharopine dehydrogenase (NAD+, L-lysine forming): UV8b_00056 (66060834).

## Further reactions
* L-Aspartate => 4-Phospho-L-aspartate. ATP + L-Aspartate <=> ADP + 4-Phospho-L-aspartate (R00480, EC 2.7.2.4). Catalysed by aspartate kinase: UV8b_03168 (66063946).
* 4-Phospho-L-aspartate => L-Aspartate 4-semialdehyde. L-Aspartate 4-semialdehyde + Orthophosphate + NADP+ <=> 4-Phospho-L-aspartate + NADPH + H+ (R02291, EC 1.2.1.11). Catalysed by aspartate-semialdehyde dehydrogenase: UV8b_04318 (66065096).
* L-Homoserine <=> L-Aspartate 4-semialdehyde. L-Homoserine + NAD+ <=> L-Aspartate 4-semialdehyde + NADH + H+ (R01773, EC 1.1.1.3). Catalysed by homoserine dehydrogenase: UV8b_06216 (66066993).
* L-Homoserine <=> L-Aspartate 4-semialdehyde. L-Homoserine + NADP+ <=> L-Aspartate 4-semialdehyde + NADPH + H+ (R01775, EC 1.1.1.3). Catalysed by homoserine dehydrogenase: UV8b_06216.

## Modules complete in this genome
* Lysine biosynthesis, AAA pathway, 2-oxoglutarate => 2-aminoadipate => lysine (M00030)
* Lysine biosynthesis, 2-oxoglutarate => 2-oxoadipate (M00433)
